Pathway: Base excision repair - Candidatus Endoriftia persephonae
KEGG pathway eps03410
Organism: Candidatus Endoriftia persephonae (Prokaryotes > Bacteria > other Gammaproteobacteria > Endoriftia)
Derived from the reference map by orthology, which does not show that the pathway is active here.
Only part of this genome's gene assignments is listed here.
Class: Genetic Information Processing > Replication and repair

Base excision repair (BER) is the predominant DNA damage repair pathway for the processing of small base lesions, derived from oxidation and alkylation damages. BER is normally defined as DNA repair initiated by lesion-specific DNA glycosylases and completed by either of the two sub-pathways: short-patch BER where only one nucleotide is replaced and long-patch BER where 2-13 nucleotides are replaced. Each sub-pathway of BER relies on the formation of protein complexes that assemble at the site of the DNA lesion and facilitate repair in a coordinated fashion. This process of complex formation appears to provide an increase in specificity and efficiency to the BER pathway, thereby facilitating the maintenance of genome integrity by preventing the accumulation of highly toxic repair intermediates.

## Genes
* xthA (L0Y14_09055): exodeoxyribonuclease III [K01142; EC 3.1.11.2]
* nfo (L0Y14_12790): deoxyribonuclease IV [K01151; EC 3.1.21.2]
* ligA (L0Y14_07785): DNA ligase (NAD+) [K01972; EC 6.5.1.2]
* polA (L0Y14_00440): DNA polymerase I [K02335; EC 2.7.7.7]
* mutY (L0Y14_01375): A/G-specific adenine glycosylase [K03575; EC 3.2.2.31]
* nei (L0Y14_12845): endonuclease VIII [K05522; EC 3.2.2.-, 4.2.99.18]
* recJ (L0Y14_11340): single-stranded-DNA-specific exonuclease [K07462; EC 3.1.-.-]
* mutM (L0Y14_14105): formamidopyrimidine-DNA glycosylase [K10563; EC 3.2.2.23, 4.2.99.18]
* nth (L0Y14_03530): endonuclease III [K10773; EC 3.2.2.-, 4.2.99.18]
